Organism: Methylococcus capsulatus
Category: Metabolite Pathway / Metabolic
Propagated by homology from SMP0002044

Summary:
The degradation of N-acetylneuraminate begins with its incorporation into the cytosol through a hydrogen symporter. Once inside the cytosol it is degraded by a N-acetylneuraminate lyase resulting in a release of a pyruvic acid and N-acetymannosamine. The latter compound is phosphorylated by an ATP driven N-Acetylmannosamine kinase resulting in the release of an ADP, a hydrogen ion and a N-Acetyl-D-mannosamine 6-phosphate. This phosphorylated compound is then metabolized by a putative N-acetylmannosamine-6-phosphate 2-epimerase resulting in the release of a N-Acetyl-D-glucosamine 6-phosphate. This compound is then deacetylated through a N-acetylglucosamine-6-phosphate deacetylase resulting in the release of an Acetic acid and a glucosamine 6-phosphate This compound can then be deaminated through a glucosamine-6-phosphate deaminase resulting in the release of an ammonium and a beta-D-fructofuranose 6-phosphate which can then be incorporated into the glycolysis pathway.

Reactions among these elements:
1. Glucosamine 6-phosphate => D-glucosamine 6-phosphate

Proteins:
Transporter; 4-hydroxy-tetrahydrodipicolinate synthase; Fructokinase; 6-phosphogluconolactonase; Pyruvate dehydrogenase

Genes in the diagram:
dapA, mak, pyrC, mtaD, pgl

Compounds and other labels in the diagram:
Acetic acid; Adenosine diphosphate; Adenosine triphosphate; Ammonium; D-glucosamine 6-phosphate; Glucosamine 6-phosphate; Hydrogen Ion; N-Acetyl-D-Glucosamine 6-Phosphate; N-Acetyl-D-mannosamine 6-phosphate; N-Acetylmannosamine; N-Acetylneuraminic acid; Protein; Pyruvic acid; Water; β-D-fructofuranose 6-phosphate

Pathway: N-Acetylneuraminate, N-Acetylmannosamine, and N-Acetylglucosamine Degradation (SMP0491477)